Organism: Sphingomonas xinjiangensis. Proteins placed by automatic annotation (unreviewed entries).

Sub-pathway: L-glutamate from L-proline
Step 2 of 2: L-glutamate gamma-semialdehyde dehydrogenase (EC 1.2.1.88); proline dehydrogenase (EC 1.5.5.2). Genes: FHT02_002769 (A0A840YRE7)
  L-glutamate 5-semialdehyde + NAD(+) + H2O = L-glutamate + NADH + 2 H(+) [RHEA:30235]
  L-proline + a quinone = (S)-1-pyrroline-5-carboxylate + a quinol + H(+) [RHEA:23784]

Pathway: L-proline degradation into L-glutamate (amino-acid degradation) in Sphingomonas xinjiangensis.
